Pathway: Taurine and hypotaurine metabolism - Turicibacter sp. H121
KEGG pathway tur00430
Organism: Turicibacter sp. H121 (Prokaryotes > Bacteria > other Bacillota > Turicibacter)
Genes are placed on KEGG's reference pathway by orthology. The organism may not use every step.
Class: Metabolism > Metabolism of other amino acids

[Phosphate acetyltransferase-acetate kinase pathway, acetyl-CoA => acetate (module M00579, complete in this genome)]
1) Acetyl-CoA <=> Acetyl phosphate. Acetyl-CoA + Orthophosphate <=> CoA + Acetyl phosphate (R00230, EC 2.3.1.8). Catalysed by phosphate acetyltransferase: eutD (AT726_05625).
2) Acetyl phosphate <=> Acetate. ATP + Acetate <=> ADP + Acetyl phosphate (R00315, EC 2.7.2.1). Catalysed by acetate kinase: AT726_02770.

[Modules complete in this genome]
Phosphate acetyltransferase-acetate kinase pathway, acetyl-CoA => acetate (M00579)
